# Nitrotoluene degradation - Crateriforma spongiae
KEGG pathway cspn00633
Organism: Crateriforma spongiae (Prokaryotes > Bacteria > Planctomycetota > Crateriforma)
Derived from the reference map by orthology, which does not show that the pathway is active here.
Only part of this genome's gene assignments is listed here.
Class: Metabolism > Xenobiotics biodegradation and metabolism

Reactions:
- Trinitrotoluene => 4-Hydroxylamino-2,6-dinitrotoluene. Trinitrotoluene + 2 NADPH + 2 H+ <=> 4-Hydroxylamino-2,6-dinitrotoluene + 2 NADP+ + H2O (R08014, EC 1.-.-.-). Catalysed by nitroreductase / dihydropteridine reductase: nfsB (ACLV6H_26970).
- Trinitrotoluene => 4-Hydroxylamino-2,6-dinitrotoluene. Trinitrotoluene + 2 NADH + 2 H+ <=> 4-Hydroxylamino-2,6-dinitrotoluene + 2 NAD+ + H2O (R08017, EC 1.-.-.-). Catalysed by nitroreductase / dihydropteridine reductase: nfsB.
- Trinitrotoluene => 2-Hydroxylamino-4,6-dinitrotoluene. Trinitrotoluene + 2 NADH + 2 H+ <=> 2-Hydroxylamino-4,6-dinitrotoluene + 2 NAD+ + H2O (R08042, EC 1.-.-.-). Catalysed by nitroreductase / dihydropteridine reductase: nfsB.
